Aeromonas_bestiarum_S27_bc27_testmultiplegenomes (TheMEMOLab/SalmonMicrobialGenomeAtlas_SMGA), a genome-scale metabolic model of Aeromonas bestiarum: subsystems with one or two reactions

Aminobenzoate degradation
- 4-nitrophenyl phosphate(2-) + Water → proton + hydrogenphosphate + 4-Hydroxynitrobenzene, p-Nitrophenol in the cytosol. 4-Nitrophenyl phosphate phosphohydrolase, encoded by Aeromonas_bestiarum_S27_bc27__testmultiplegenomes.RAST.CDS.1388 or Aeromonas_bestiarum_S27_bc27__testmultiplegenomes.RAST.CDS.1389 or Aeromonas_bestiarum_S27_bc27__testmultiplegenomes.RAST.CDS.1387.

Tetrahydrobiopterin metabolism
- GTP + Water → 7,8-dihydroneopterin 3-triphosphate(4-) + Formate + proton in the cytosol. GTP Cyclohydrolase I (EC 3.5.4.16), encoded by Aeromonas_bestiarum_S27_bc27__testmultiplegenomes.RAST.CDS.4708.
- 4a-hydroxytetrahydrobiopterin → 6,7-dihydrobiopterin + Water in the cytosol. Tetrahydrobiopterin-4A-Carbinolamine Dehydratase, encoded by Aeromonas_bestiarum_S27_bc27__testmultiplegenomes.RAST.CDS.510.

Miscellaneous
- Carbon dioxide + Water ⇌ proton + Bicarbonate in the cytosol. Carboxylic Acid Dissociation, encoded by Aeromonas_bestiarum_S27_bc27__testmultiplegenomes.RAST.CDS.2798 or Aeromonas_bestiarum_S27_bc27__testmultiplegenomes.RAST.CDS.2186.

Inorganic ion metabolism
- Mercury + Nicotinamide adenine dinucleotide phosphate ⇌ proton + Hg2+ + Nicotinamide adenine dinucleotide phosphate - reduced in the cytosol. Hg:NADP+ oxidoreductase, encoded by Aeromonas_bestiarum_S27_bc27__testmultiplegenomes.RAST.CDS.4614.

Geraniol degradation
- 3-Hydroxy-3-(4-methylpent-3-en-1-yl)glutaryl-CoA ⇌ 7-Methyl-3-oxo-6-octenoyl-CoA + Acetate in the cytosol. 3-hydroxy-3-(4-methylpent-3-en-1-yl)glutaryl-CoA acetate-lyase, encoded by Aeromonas_bestiarum_S27_bc27__testmultiplegenomes.RAST.CDS.974.

Biosynthesis of siderophore group nonribosomal peptides
- Water + Isochorismate → 2,3-Dihydro-2,3-dihydroxybenzoate + Pyruvate in the cytosol. isochorismatase (EC 3.3.2.1), encoded by Aeromonas_bestiarum_S27_bc27__testmultiplegenomes.RAST.CDS.885 or (Aeromonas_bestiarum_S27_bc27__testmultiplegenomes.RAST.CDS.4213 or Aeromonas_bestiarum_S27_bc27__testmultiplegenomes.RAST.CDS.4101 or Aeromonas_bestiarum_S27_bc27__testmultiplegenomes.RAST.CDS.1262).

Benzoate degradation
- 5-Oxo-4,5-dihydrofuran-2-acetate + Water → 3-Oxoadipate + proton in the cytosol. 3-oxoadipate enol-lactone hydrolase (EC 3.1.1.24), encoded by Aeromonas_bestiarum_S27_bc27__testmultiplegenomes.RAST.CDS.39 or Aeromonas_bestiarum_S27_bc27__testmultiplegenomes.RAST.CDS.4701.

Histone phosphorylation
- proton + Protein N-pros-phosphohistidine + L-Sorbose ⇌ Protein histidine + L-Sorbose 1-phosphate in the cytosol. Protein-N(pai)-phosphohistidine:sugar N(pai)-phosphotransferase, encoded by Aeromonas_bestiarum_S27_bc27__testmultiplegenomes.RAST.CDS.1633.
- galactitol + Protein N-pros-phosphohistidine → Galactitol 1-phosphate + Protein histidine in the cytosol. Protein-N(pai)-phosphohistidine:sugar N(pai)-phosphotransferase, encoded by Aeromonas_bestiarum_S27_bc27__testmultiplegenomes.RAST.CDS.3003 or Aeromonas_bestiarum_S27_bc27__testmultiplegenomes.RAST.CDS.3002.

Others
- Nicotinamide adenine dinucleotide phosphate + Protein dithiol ⇌ proton + Nicotinamide adenine dinucleotide phosphate - reduced + Protein disulfide in the cytosol. NADPH protein-disulfide oxidoreductase, encoded by Aeromonas_bestiarum_S27_bc27__testmultiplegenomes.RAST.CDS.3916.
- Water + Peptide-L-methionine + Oxidized thioredoxin ⇌ Peptide-L-methionine (R)-S-oxide + Reduced thioredoxin in the cytosol. Peptide-methionine thioredoxin-disulfide S-oxidoreductase, encoded by Aeromonas_bestiarum_S27_bc27__testmultiplegenomes.RAST.CDS.2385.

Lipoate metabolism
- ATP + Lipoate ⇌ lipoyl-AMP(1-) + Diphosphate in the cytosol. RE1944 (EC 2.7.7.63, 6.3.1.20), encoded by Aeromonas_bestiarum_S27_bc27__testmultiplegenomes.RAST.CDS.1564 or Aeromonas_bestiarum_S27_bc27__testmultiplegenomes.RAST.CDS.4365.

Selenoamino acid metabolism
- ATP + Water + selenomethionine → hydrogenphosphate + Diphosphate + Se-Adenosylselenomethionine in the cytosol. Selenomethionine Adenosyltransferase (EC 2.5.1.6), encoded by Aeromonas_bestiarum_S27_bc27__testmultiplegenomes.RAST.CDS.4357.
- ATP + Water + Selenide → AMP + hydrogenphosphate + Selenophosphate in the cytosol. Selenophosphate Synthase (EC 2.7.9.3), encoded by Aeromonas_bestiarum_S27_bc27__testmultiplegenomes.RAST.CDS.697.